Multi-process regulation > phosphatidylinositol and inositol phosphate system > biosynthesis > phosphatidylinositol kinase activities > phosphatidylinositol 4-kinase complex > component EFOP
Solanum lycopersicum, MapMan bin assignment (MapMan store resource 539)

Identifier: 27.6.1.4.3.4
Parent bin: Multi-process regulation > phosphatidylinositol and inositol phosphate system > biosynthesis > phosphatidylinositol kinase activities > phosphatidylinositol 4-kinase complex

Genes assigned to this bin (4):
- LOC101246912 (protein SEMI-ROLLED LEAF 2)
- LOC101249681 (protein SEMI-ROLLED LEAF 2)
- LOC101250362 (protein SEMI-ROLLED LEAF 2)
- Solyc01g087440
